DUMP biosynthesis in Desulfobulbus propionicus DSM 2032

Class: Pyrimidine metabolism. Proteins placed by automatic annotation (unreviewed entries).

Sub-pathway: dUMP from dCTP (dUTP route)
Step 2 of 2: dUTP diphosphatase (EC 3.6.1.23). Genes: dut (Despr_2921, A0A7U3YPB8)
  dUTP + H2O = dUMP + diphosphate + H(+) [RHEA:10248]
